Pyruvate Dehydrogenase Deficiency (E3) (SMP0120614, PW121870)

Organism: Mus musculus
Category: Metabolite Pathway / Disease
Propagated by homology from PW000526

Reactions and transport:
1. Transport: Pyruvic acid [Cytosol] => Pyruvic acid [Mitochondrial Matrix]; transporter: Mitochondrial pyruvate carrier 1 (Mpc1)
2. Pyruvic acid + Coenzyme A + NAD => Acetyl-CoA + Carbon dioxide + NADH; enzyme: Pyruvate dehydrogenase complex (Gsr, Bckdhb, Pdhx); EC 1.2.4.1; in Mitochondrial Matrix
3. Pyruvic acid + Adenosine triphosphate + Hydrogen carbonate => Oxalacetic acid + Phosphate + Adenosine diphosphate; enzyme: Pyruvate carboxylase, mitochondrial (Cad); EC 6.4.1.1; in Mitochondrial Matrix
4. Acetyl-CoA + Water + Oxalacetic acid => Coenzyme A + Citric acid; enzyme: Citrate synthase, mitochondrial (Cs); EC 2.3.3.1; in Mitochondrial Matrix
5. Citric acid <=> Water + cis-Aconitic acid; enzyme: Iron-responsive element-binding protein 2 (Ireb2); EC 4.2.1.3; in Mitochondrion
6. Water + cis-Aconitic acid <=> Isocitric acid; enzyme: Iron-responsive element-binding protein 2 (Ireb2); EC 4.2.1.3; in Mitochondrion
7. Isocitric acid + NAD => Carbon dioxide + Oxoglutaric acid + NADH + Hydrogen Ion; enzyme: Isocitrate dehydrogenase (Idh3g, 4933405O20Rik, Idh3a); EC 1.1.1.41; in Mitochondrial Matrix
8. Coenzyme A + Oxoglutaric acid + NAD => Succinyl-CoA + Carbon dioxide + NADH + Hydrogen Ion; enzyme: Oxoglutarate dehydrogenase complex (Gsr, Pdhx, Ogdh); EC 1.2.4.2; in Mitochondrial Matrix
9. Succinyl-CoA + Phosphate + Guanosine diphosphate <=> Succinic acid + Coenzyme A + Guanosine triphosphate; enzyme: Succinyl-CoA ligase (Acly, Sucla2); in Mitochondrial Matrix
10. Coenzyme Q10 + Succinic acid + FAD <=> Fumaric acid + FADH + QH2; enzyme: Succinate dehydrogenase (Sdhd, Sdhc, Sdhb, Sdha); EC 1.3.5.1; in Mitochondrial Inner Membrane
11. L-Malic acid <=> Fumaric acid + Water; enzyme: Fumarate hydratase, mitochondrial (Fh1); EC 4.2.1.2; in Mitochondrial Matrix
12. L-Malic acid + NAD <=> Oxalacetic acid + NADH + Hydrogen Ion; in Mitochondrial Matrix

Linked pathways:
Glutamate Metabolism (SMP0000072) via Oxoglutaric acid; Ketone Body Metabolism (SMP0000071) via Acetyl-CoA; Valine, Leucine, and Isoleucine Degradation (SMP0000032) via Acetyl-CoA; Oxidation of Branched-Chain Fatty Acids (SMP0000030) via Acetyl-CoA; Lysine Degradation (SMP0000037) via Acetyl-CoA; Glycolysis (SMP0000040) via Pyruvic acid; Alanine Metabolism (SMP0000055) via Oxalacetic acid, Oxoglutaric acid; Fatty Acid Metabolism (SMP0000051) via Acetyl-CoA; Urea Cycle (SMP0000059) via Fumaric acid; Aspartate Metabolism (SMP0000067) via Oxalacetic acid, Fumaric acid; Tryptophan Metabolism (SMP0000063) via Acetyl-CoA; Pyruvate Metabolism (SMP0000060) via Oxalacetic acid, Acetyl-CoA, Pyruvic acid; Mitochondrial Electron Transport Chain (SMP0000355) via FADH; Malate-Aspartate Shuttle (SMP0000129) via Oxalacetic acid, Oxoglutaric acid; Gluconeogenesis (SMP0000128) via Oxalacetic acid, Oxoglutaric acid, Pyruvic acid; Tyrosine Metabolism (SMP0000006) via Fumaric acid; Glucose-Alanine Cycle (SMP0000127) via Oxoglutaric acid; Propanoate Metabolism (SMP0000016) via Acetyl-CoA, Succinic acid; Arginine and Proline Metabolism (SMP0000020) via Fumaric acid

Proteins:
Citrate synthase, mitochondrial (Cs, Q9CZU6); Pyruvate dehydrogenase protein X component, mitochondrial (Pdhx, Q8BKZ9); Glutathione reductase, mitochondrial (Gsr, P47791); 2-oxoisovalerate dehydrogenase subunit beta, mitochondrial (Bckdhb, Q6P3A8); Probable isocitrate dehydrogenase [NAD] gamma 2, mitochondrial (4933405O20Rik, Q8BPC6); Isocitrate dehydrogenase [NAD] subunit alpha, mitochondrial (Idh3a, Q9D6R2); CAD protein (Cad, B2RQC6); Succinate dehydrogenase [ubiquinone] flavoprotein subunit, mitochondrial (Sdha, Q8K2B3); Succinate dehydrogenase [ubiquinone] iron-sulfur subunit, mitochondrial (Sdhb, Q9CQA3); Succinate--CoA ligase [ADP-forming] subunit beta, mitochondrial (Sucla2, Q9Z2I9); Fumarate hydratase, mitochondrial (Fh1, P97807); 2-oxoglutarate dehydrogenase, mitochondrial (Ogdh, Q8K2Z3); ATP-citrate synthase (Acly, Q91V92); Succinate dehydrogenase [ubiquinone] cytochrome b small subunit, mitochondrial (Sdhd, Q9CXV1); Iron-responsive element-binding protein 2 (Ireb2, Q811J3); Succinate dehydrogenase cytochrome b560 subunit, mitochondrial (Sdhc, Q9CZB0); Mitochondrial pyruvate carrier 1 (Mpc1, P63030); Isocitrate dehydrogenase [NAD] subunit gamma 1, mitochondrial (Idh3g, P70404)

Metabolites:
Acetyl-CoA; Adenosine diphosphate; Adenosine triphosphate; Carbon dioxide; Citric acid; Coenzyme A; Coenzyme Q10; FAD; FADH; Fumaric acid; Guanosine diphosphate; Guanosine triphosphate; Hydrogen Ion; Hydrogen carbonate; Isocitric acid; L-Malic acid; NAD; NADH; Oxalacetic acid; Oxoglutaric acid; Phosphate; Pyruvic acid; QH2; Succinic acid; Succinyl-CoA; Water; cis-Aconitic acid

Summary:
Dihydrolipoamide dehydrogenase deficiency, which is also known as DLDD, DLD, E3 deficiency, pyruvate dehydrogenase E3 deficiency, DLD deficiency, E3-deficient maple syrup urine disease, is a rare inherited inborn error of metabolism. DLD deficiency occurs in an estimated 1 in 35 000 to 48 000 individuals of Ashkenazi Jewish descent. DLDD is an autosomal recessive metabolic disorder characterized by mutations to the DLD gene, which codes for dihydrolipoamide dehydrogenase (DLD). DLD is a flavoprotein enzyme that oxidizes dihydrolipoamide to lipoamide. The DLD homodimer functions as the E3 component of the pyruvate, alpha-ketoglutarate, and branched-chain amino acid-dehydrogenase complexes and the glycine cleavage system, all of which are located in the mitochondrial matrix. DLDD is a combined deficiency of the branched-chain alpha-keto acid dehydrogenase complex (BCKDC), pyruvate dehydrogenase complex (PDC), and alpha-ketoglutarate dehydrogenase complex (KGDC). A common feature of dihydrolipoamide dehydrogenase deficiency is a potentially life-threatening buildup of lactic acid in tissues (lactic acidosis), which can cause nausea, vomiting, severe breathing problems, and an abnormal heartbeat. Neurological problems are also common in this condition; the first symptoms in affected infants are often decreased muscle tone (hypotonia) and extreme tiredness (lethargy). E3 deficiency is often associated with increased urinary excretion of alpha-keto acids, such as pyruvate. E3 deficiency can also be associated with increased concentrations of branched-chain amino acids, as observed in maple syrup urine disease (MSUD) and is sometimes referred to as MSUD type III, although patients with E3 deficiency have additional biochemical defects.

References:
PMID 7853374, PMID 11708858, PMID 1581363, PMID 15489334, PMID 16141072, PMID 18034455